Pathway: Pyruvate metabolism - Actinomyces respiraculi
KEGG pathway arep00620
Organism: Actinomyces respiraculi (Prokaryotes > Bacteria > Actinomycetota > Actinomyces)
The steps and any description are KEGG's general ones. This genome's genes are matched to them by orthology.
Class: Metabolism > Carbohydrate metabolism

## Pyruvate oxidation, pyruvate => acetyl-CoA (module M00307, complete in this genome)
Step 1: Pyruvate + Thiamin diphosphate => 2-(alpha-Hydroxyethyl)thiamine diphosphate. Pyruvate + Thiamin diphosphate <=> 2-(alpha-Hydroxyethyl)thiamine diphosphate + CO2 (R00014, EC 1.2.4.1). Catalysed by pyruvate dehydrogenase E1 component: aceE (ID810_05600).
Step 2: 2-(alpha-Hydroxyethyl)thiamine diphosphate + Enzyme N6-(lipoyl)lysine <=> [Dihydrolipoyllysine-residue acetyltransferase] S-acetyldihydrolipoyllysine + Thiamin diphosphate (R03270, EC 1.2.4.1). Catalysed by pyruvate dehydrogenase E1 component: aceE.
Step 3: [Dihydrolipoyllysine-residue acetyltransferase] S-acetyldihydrolipoyllysine <=> Acetyl-CoA + Enzyme N6-(dihydrolipoyl)lysine. Acetyl-CoA + Enzyme N6-(dihydrolipoyl)lysine <=> CoA + [Dihydrolipoyllysine-residue acetyltransferase] S-acetyldihydrolipoyllysine (R02569, EC 2.3.1.12). Catalysed by pyruvate dehydrogenase E2 component (dihydrolipoyllysine-residue acetyltransferase): sucB (ID810_05720).
- Alternative to steps 1-3: Pyruvate => Acetyl-CoA. Pyruvate + CoA + NAD+ <=> Acetyl-CoA + CO2 + NADH + H+ (R00209, EC 1.2.1.104). Catalysed by pyruvate dehydrogenase E1 component: aceE; dihydrolipoyl dehydrogenase: lpdA (ID810_05725); pyruvate dehydrogenase E2 component (dihydrolipoyllysine-residue acetyltransferase): sucB.
Step 4: Enzyme N6-(dihydrolipoyl)lysine <=> Enzyme N6-(lipoyl)lysine. Enzyme N6-(dihydrolipoyl)lysine + NAD+ <=> Enzyme N6-(lipoyl)lysine + NADH + H+ (R07618, EC 1.8.1.4). Catalysed by dihydrolipoyl dehydrogenase: lpdA.

## Phosphate acetyltransferase-acetate kinase pathway, acetyl-CoA => acetate (module M00579, complete in this genome)
Step 1: Acetyl-CoA <=> Acetyl phosphate. Acetyl-CoA + Orthophosphate <=> CoA + Acetyl phosphate (R00230, EC 2.3.1.8). Catalysed by phosphate acetyltransferase: pta (ID810_09195).
Step 2: Acetyl phosphate <=> Acetate. ATP + Acetate <=> ADP + Acetyl phosphate (R00315, EC 2.7.2.1). Catalysed by acetate kinase: ID810_09200.

## Further reactions
- Pyruvate <=> Phosphoenolpyruvate. ATP + Pyruvate + Orthophosphate <=> AMP + Phosphoenolpyruvate + Diphosphate (R00206, EC 2.7.9.1). Catalysed by pyruvate, orthophosphate dikinase: ID810_10435.
- Oxaloacetate <=> (S)-Malate. (S)-Malate + NAD+ <=> Oxaloacetate + NADH + H+ (R00342, EC 1.1.1.37). Catalysed by malate dehydrogenase: ID810_03240.
- Phosphoenolpyruvate => Pyruvate. ATP + Pyruvate <=> ADP + Phosphoenolpyruvate (R00200, EC 2.7.1.40). Catalysed by pyruvate kinase: pyk (ID810_06660).
- Acetyl phosphate => Acetate. Acetyl phosphate + H2O <=> Acetate + Orthophosphate (R00317, EC 3.6.1.7). Catalysed by acylphosphatase: ID810_03955.
- Acetyl-CoA + Formate <=> Pyruvate. Acetyl-CoA + Formate <=> CoA + Pyruvate (R00212, EC 2.3.1.54). Catalysed by formate C-acetyltransferase: pflB (ID810_05750).
- Acetyl-CoA => Acetoacetyl-CoA. 2 Acetyl-CoA <=> CoA + Acetoacetyl-CoA (R00238, EC 2.3.1.9). Catalysed by acetyl-CoA C-acetyltransferase: ID810_04810.
- (S)-Malate <=> Pyruvate. (S)-Malate + NAD+ <=> Pyruvate + CO2 + NADH + H+ (R00214, EC 1.1.1.38). Catalysed by malate dehydrogenase (oxaloacetate-decarboxylating): ID810_03665.
- Acetyl-CoA => Malonyl-CoA. ATP + Acetyl-CoA + HCO3- <=> ADP + Orthophosphate + Malonyl-CoA (R00742, EC 6.4.1.2). Catalysed by acetyl-CoA/propionyl-CoA/long-chain acyl-CoA carboxylase, biotin carboxylase, biotin carboxyl carrier protein: ID810_06115.
- Acetyl-CoA => alpha-Isopropylmalate. alpha-Isopropylmalate + CoA <=> Acetyl-CoA + 3-Methyl-2-oxobutanoic acid + H2O (R01213, EC 2.3.3.13). Catalysed by 2-isopropylmalate synthase: leuA (ID810_07165).
- Phosphoenolpyruvate => Pyruvate. Nucleoside triphosphate + Pyruvate <=> NDP + Phosphoenolpyruvate (R02320, EC 2.7.1.40). Catalysed by pyruvate kinase: pyk.
- Oxaloacetate <=> Phosphoenolpyruvate. GTP + Oxaloacetate <=> GDP + Phosphoenolpyruvate + CO2 (R00431, EC 4.1.1.32). Catalysed by phosphoenolpyruvate carboxykinase (GTP): ID810_08340, ID810_10760.
- Oxaloacetate <=> Phosphoenolpyruvate. ITP + Oxaloacetate <=> IDP + Phosphoenolpyruvate + CO2 (R00726, EC 4.1.1.32). Catalysed by phosphoenolpyruvate carboxykinase (GTP): ID810_08340, ID810_10760.
- (S)-Malate <=> Fumarate. (S)-Malate <=> Fumarate + H2O (R01082, EC 4.2.1.2). Catalysed by fumarate hydratase, class II: fumC (ID810_03485).
- (S)-Lactate <=> Pyruvate. (S)-Lactate + NAD+ <=> Pyruvate + NADH + H+ (R00703, EC 1.1.1.27). Catalysed by L-lactate dehydrogenase: ID810_08090.
- (R)-S-Lactoylglutathione => (R)-Lactate. (R)-S-Lactoylglutathione + H2O <=> Glutathione + (R)-Lactate (R01736, EC 3.1.2.6). Catalysed by hydroxyacylglutathione hydrolase: ID810_05915.

## Modules complete in this genome
- Phosphate acetyltransferase-acetate kinase pathway, acetyl-CoA => acetate (M00579)
- Pyruvate oxidation, pyruvate => acetyl-CoA (M00307)
